# glycogen storage disease X

Organism: Mus musculus
Source: Rat Genome Database disease ontology annotations
Evidence codes: ISO sequence orthology

A glycogen storage disease that has material basis in homozygous or compound heterozygous mutation in the PGAM2 gene, which encodes muscle phosphoglycerate mutase, on chromosome 7p13.

Genes annotated directly (1):
- Pgam2 (phosphoglycerate mutase 2): ISO from CTD; ISO from OMIM

Identifier: DOID:0061285
Synonyms: Deficiency Mutase Phosphoglycerate; Dimauro Disease; GLYCOGEN STORAGE DISEASE TYPE X; Gsd10; Gsd X; Human muscle phosphoglycerate mutase deficiency
Parent terms: is a autosomal recessive disease; is a muscular disease; is a glycogen storage disease; is a kidney disease
